Pathway: One carbon pool by folate - Sinorhizobium terangae
KEGG pathway steg00670
Organism: Sinorhizobium terangae (Prokaryotes > Bacteria > Alphaproteobacteria > Sinorhizobium)
Genes are placed on KEGG's reference pathway by orthology. The organism may not use every step.
Class: Metabolism > Metabolism of cofactors and vitamins

[C1-unit interconversion, prokaryotes (module M00140, complete in this genome)]
1) Tetrahydrofolate <=> 5,10-Methylenetetrahydrofolate. 5,10-Methylenetetrahydrofolate + Glycine + H2O <=> Tetrahydrofolate + L-Serine (R00945, EC 2.1.2.1). Catalysed by glycine hydroxymethyltransferase: glyA (QA637_04175).
2) 5,10-Methylenetetrahydrofolate <=> 5,10-Methenyltetrahydrofolate. 5,10-Methylenetetrahydrofolate + NADP+ <=> 5,10-Methenyltetrahydrofolate + NADPH (R01220, EC 1.5.1.5). Catalysed by methylenetetrahydrofolate dehydrogenase (NADP+) / methenyltetrahydrofolate cyclohydrolase: folD (QA637_01510).
3) 5,10-Methenyltetrahydrofolate <=> 10-Formyltetrahydrofolate. 5,10-Methenyltetrahydrofolate + H2O <=> 10-Formyltetrahydrofolate + H+ (R01655, EC 3.5.4.9). Catalysed by methylenetetrahydrofolate dehydrogenase (NADP+) / methenyltetrahydrofolate cyclohydrolase: folD.
4) 10-Formyltetrahydrofolate <=> Tetrahydrofolate. Tetrahydrofolate + Formate + ATP <=> ADP + Orthophosphate + 10-Formyltetrahydrofolate (R00943, EC 6.3.4.3). Catalysed by formate--tetrahydrofolate ligase: QA637_11960.

[Further reactions]
- 5-Methyltetrahydrofolate <=> Tetrahydrofolate. 5-Methyltetrahydrofolate + L-Homocysteine <=> Tetrahydrofolate + L-Methionine (R00946, EC 2.1.1.13). Catalysed by 5-methyltetrahydrofolate--homocysteine methyltransferase: bmt (QA637_08445), QA637_08535, metH (QA637_15165).
- Tetrahydrofolate <=> 5,10-Methylenetetrahydrofolate. [Protein]-S8-aminomethyldihydrolipoyllysine + Tetrahydrofolate <=> Dihydrolipoylprotein + 5,10-Methylenetetrahydrofolate + Ammonia (R04125, EC 2.1.2.10). Catalysed by glycine cleavage system T protein (aminomethyltransferase): gcvT (QA637_07235).
- 5,10-Methylenetetrahydrofolate <=> Dihydrofolate. dUMP + 5,10-Methylenetetrahydrofolate <=> Dihydrofolate + dTMP (R02101, EC 2.1.1.45). Catalysed by thymidylate synthase: QA637_10670.
- Dihydrofolate <=> Tetrahydrofolate. Tetrahydrofolate + NAD+ <=> Dihydrofolate + NADH + H+ (R00936, EC 1.5.1.3). Catalysed by dihydrofolate reductase: QA637_10660.
- Dihydrofolate <=> Tetrahydrofolate. Tetrahydrofolate + NADP+ <=> Dihydrofolate + NADPH + H+ (R00939, EC 1.5.1.3). Catalysed by dihydrofolate reductase: QA637_10660.
- 5,10-Methylenetetrahydrofolate => 5-Methyltetrahydrofolate. 5-Methyltetrahydrofolate + NAD+ <=> 5,10-Methylenetetrahydrofolate + NADH + H+ (R07168, EC 1.5.1.54). Catalysed by methylenetetrahydrofolate reductase (NADH): QA637_08530, metF (QA637_11050).
- 5,10-Methenyltetrahydrofolate => Folinic acid. Folinic acid <=> 5,10-Methenyltetrahydrofolate + H2O (R02300, EC 2.1.2.10). Catalysed by glycine cleavage system T protein (aminomethyltransferase): gcvT.
- Folinic acid => 5,10-Methenyltetrahydrofolate. ATP + Folinic acid + H+ <=> ADP + Orthophosphate + 5,10-Methenyltetrahydrofolate (R02301, EC 6.3.3.2). Catalysed by 5-formyltetrahydrofolate cyclo-ligase: QA637_13965, QA637_19540.
- 5,10-Methenyltetrahydrofolate => Tetrahydrofolate. 5'-Phosphoribosylglycinamide + 5,10-Methenyltetrahydrofolate + H2O <=> 5'-Phosphoribosyl-N-formylglycinamide + Tetrahydrofolate (R04326, EC 2.1.2.2). Catalysed by phosphoribosylglycinamide formyltransferase 1: purN (QA637_04045).
- 10-Formyltetrahydrofolate => Tetrahydrofolate. 10-Formyltetrahydrofolate + H2O <=> Formate + Tetrahydrofolate (R00944, EC 3.5.1.10). Catalysed by formyltetrahydrofolate deformylase: purU (QA637_14880), purU (QA637_24525), purU (QA637_26000).
- 10-Formyltetrahydrofolate => Tetrahydrofolate. L-Methionyl-tRNA + 10-Formyltetrahydrofolate <=> Tetrahydrofolate + N-Formylmethionyl-tRNA (R03940, EC 2.1.2.9). Catalysed by methionyl-tRNA formyltransferase: fmt (QA637_00285).
- 10-Formyltetrahydrofolate <=> Tetrahydrofolate. 10-Formyltetrahydrofolate + 5'-Phosphoribosylglycinamide <=> Tetrahydrofolate + 5'-Phosphoribosyl-N-formylglycinamide (R04325, EC 2.1.2.2). Catalysed by phosphoribosylglycinamide formyltransferase 1: purN.
- 10-Formyltetrahydrofolate <=> Tetrahydrofolate. 10-Formyltetrahydrofolate + 1-(5'-Phosphoribosyl)-5-amino-4-imidazolecarboxamide <=> Tetrahydrofolate + 1-(5'-Phosphoribosyl)-5-formamido-4-imidazolecarboxamide (R04560, EC 2.1.2.3). Catalysed by phosphoribosylaminoimidazolecarboxamide formyltransferase / IMP cyclohydrolase: purH (QA637_16595).
- Folate => Tetrahydrofolate. Tetrahydrofolate + 2 NAD+ <=> Folate + 2 NADH + 2 H+ (R00937, EC 1.5.1.3). Catalysed by dihydrofolate reductase: QA637_10660.
- Folate => Tetrahydrofolate. Tetrahydrofolate + 2 NADP+ <=> Folate + 2 NADPH + 2 H+ (R00940, EC 1.5.1.3). Catalysed by dihydrofolate reductase: QA637_10660.
- Folate <=> Dihydrofolate. Dihydrofolate + NAD+ <=> Folate + NADH + H+ (R02235, EC 1.5.1.3). Catalysed by dihydrofolate reductase: QA637_10660.
- Folate <=> Dihydrofolate. Dihydrofolate + NADP+ <=> Folate + NADPH + H+ (R02236, EC 1.5.1.3). Catalysed by dihydrofolate reductase: QA637_10660.

[Modules complete in this genome]
- Tetrahydrofolate biosynthesis, GTP => THF (M00126)
- C1-unit interconversion, prokaryotes (M00140)
- Betaine biosynthesis, choline => betaine (M00555)
- Glycine cleavage system (M00621)
